ADP-L-glycero-beta-D-manno-heptose biosynthesis in Candidatus Phaeomarinibacter ectocarpi

Class: Nucleotide-sugar biosynthesis. Proteins placed by automatic annotation (unreviewed entries).

Sub-pathway: ADP-L-glycero-beta-D-manno-heptose from D-glycero-beta-D-manno-heptose 7-phosphate
Step 1 of 4: D-glycero-beta-D-manno-heptose-7-phosphate kinase (EC 2.7.1.167); D-glycero-beta-D-manno-heptose 1-phosphate adenylyltransferase (EC 2.7.7.70). Genes: hldE (BN1012_Phect21, X5MK46)
  D-glycero-beta-D-manno-heptose 7-phosphate + ATP = D-glycero-beta-D-manno-heptose 1,7-bisphosphate + ADP + H(+) [RHEA:27473]
  D-glycero-beta-D-manno-heptose 1-phosphate + ATP + H(+) = ADP-D-glycero-beta-D-manno-heptose + diphosphate [RHEA:27465]
Step 4 of 4: ADP-glyceromanno-heptose 6-epimerase (EC 5.1.3.20). Genes: hldD (BN1012_Phect20, X5MD87)
  ADP-D-glycero-beta-D-manno-heptose = ADP-L-glycero-beta-D-manno-heptose [RHEA:17577]
